Organism: Hymenobacter sediminicola. Proteins placed by automatic annotation (unreviewed entries).

Sub-pathway: protoheme from protoporphyrin-IX
Step 1 of 1: protoporphyrin ferrochelatase (EC 4.98.1.1); coproporphyrin ferrochelatase (EC 4.99.1.9). Genes: hemH (H4317_17265, A0A7G7W683)
  heme b + 2 H(+) = protoporphyrin IX + Fe(2+) [RHEA:22584]
  Fe-coproporphyrin III + 2 H(+) = coproporphyrin III + Fe(2+) [RHEA:49572]

Not placed at a step:
Member: coproporphyrinogen III oxidase (coproporphyrin-forming) (EC 1.3.3.15). Genes: hemG (H4317_06375, A0A7G7WAM7)
  coproporphyrinogen III + 3 O2 = coproporphyrin III + 3 H2O2 [RHEA:43436]

Pathway: protoheme biosynthesis (porphyrin-containing compound metabolism) in Hymenobacter sediminicola.
